Organism: Flavobacterium cheniae. Proteins placed by automatic annotation (unreviewed entries).

Sub-pathway: glutaryl-CoA from L-lysine
Step 6 of 6: dihydrolipoyllysine-residue succinyltransferase (EC 2.3.1.61). Genes: IP97_00997 (A0A562KMH5)
  N(6)-[(R)-dihydrolipoyl]-L-lysyl-[protein] + succinyl-CoA = N(6)-[(R)-S(8)-succinyldihydrolipoyl]-L-lysyl-[protein] + CoA [RHEA:15213]

Pathway: L-lysine degradation via saccharopine pathway (amino-acid degradation) in Flavobacterium cheniae.
